Phenylalanine metabolism in Candidatus Lachnocurva vaginae
Subsystem of 699240.12 (emmamglass/Bacterial_Pathogens_GENRE_Database), a genome-scale metabolic model of Candidatus Lachnocurva vaginae. It holds 10 reactions and 10 genes.
The model file names no subsystems; reactions are grouped by the subsystem or pathway that their identifiers have in BiGG, VMH, KEGG or MetaCyc, so a group may be only a fragment of its pathway.
Gene identifiers with a prefix, such as niw:Nisw_08475, appear to be sequence matches in KEGG and can belong to other species.

- 2-Hydroxy-6-ketononatrienedioate + H2O => Fumarate + Oxopent-4-enoate + H+ in the cytosol. 2-hydroxy-6-ketononotrienedioate hydrolase (EC 3.7.1.-, 3.7.1.14), encoded by niw:Nisw_08475.
- 2-Hydroxy-6-oxonona-2,4-diene-1,9-dioate + H2O => Succinate + H+ + Oxopent-4-enoate in the cytosol. 2-Hydroxy-6-Oxonona-2,4-Diene-1,9-Dioate Succinylhydrolase (EC 3.7.1.-, 3.7.1.14), encoded by niw:Nisw_08475.
- L-Glutamate + Phenylpyruvate <=> 2-Oxoglutarate + L-Phenylalanine in the cytosol. Phenylalanine Transaminase (EC 2.6.1.1, 2.6.1.5, 2.6.1.57), encoded by mdv:C5Q96_00430.
- O2 + (E)-Cinnamate + NADH + H+ => cis-3-(3-Carboxyethenyl)-3,5-cyclohexadiene-1,2-diol + NAD in the cytosol. trans-Cinnamate,NADH:oxygen oxidoreductase (2,3-hydroxylating) (EC 1.14.12.19), encoded by als:DJ013_00500.
- Phenylpropanoate + NADH + O2 + H+ => cis-3-(3-carboxyethyl)-3,5-cyclohexadiene-1,2-diol + NAD in the cytosol. 3-phenylpropanoate,NADH:oxygen oxidoreductase (2,3-hydroxylating) (EC 1.14.12.19), encoded by als:DJ013_00500.
- 2-Phenylacetamide + H2O + H+ <=> PACT + NH3 in the cytosol. 2-phenylacetamide amidohydrolase (EC 3.5.1.4), encoded by lagg:B0E33_10030.
- ATP + CoA + PACT => Phenylacetyl-CoA + PPi + AMP + 2 H+ in the cytosol. Phenylacetate-Coa Ligase (EC 6.2.1.30), encoded by dba:Dbac_1405 or dov:DSCO28_35770 or dwd:DSCW_47150.
- Caffeoyl-CoA + S-Adenosyl-L-methionine <=> Feruloyl-CoA + S-Adenosyl-homocysteine + H+ in the cytosol. Caffeoyl-CoA O-methyltransferase (EC 2.1.1.104), encoded by bce:BC4378.
- NAD + CoA + Acetaldehyde <=> NADH + Acetyl-CoA + H+ in the cytosol. Acetaldehyde Dehydrogenase (Acetylating) (EC 1.2.1.10), encoded by cth:Cthe_0423.
- Hippurate + H2O <=> Glycine + Benzoate in the cytosol. N-Benzoylglycine amidohydrolase (EC 3.5.1.32), encoded by bapi:BBC0122_010100.

Genes: niw:Nisw_08475, mdv:C5Q96_00430, als:DJ013_00500, lagg:B0E33_10030, dba:Dbac_1405, dov:DSCO28_35770, dwd:DSCW_47150, bce:BC4378, cth:Cthe_0423, bapi:BBC0122_010100